A KEGG organism pathway
Organism: Agromyces protaetiae (Prokaryotes > Bacteria > Actinomycetota > Agromyces)
Genes are placed on KEGG's reference pathway by orthology. The organism may not use every step.
Only part of this genome's gene assignments is listed here.

Reaction sequence 1:
1. 5-(2-Hydroxyethyl)-4-methylthiazole => 4-Methyl-5-(2-phosphooxyethyl)thiazole. ATP + 5-(2-Hydroxyethyl)-4-methylthiazole <=> ADP + 4-Methyl-5-(2-phosphooxyethyl)thiazole (R04448, EC 2.7.1.50). Catalysed by hydroxyethylthiazole kinase: ET445_06125.
2. New starting compound: 4-Amino-5-hydroxymethyl-2-methylpyrimidine => 4-Amino-2-methyl-5-(phosphooxymethyl)pyrimidine. ATP + 4-Amino-5-hydroxymethyl-2-methylpyrimidine <=> ADP + 4-Amino-2-methyl-5-(phosphooxymethyl)pyrimidine (R03471, EC 2.7.1.49). Catalysed by hydroxymethylpyrimidine/phosphomethylpyrimidine kinase: ET445_06115.
3. 4-Amino-2-methyl-5-(phosphooxymethyl)pyrimidine => 4-Amino-5-hydroxymethyl-2-methylpyrimidine diphosphate. ATP + 4-Amino-2-methyl-5-(phosphooxymethyl)pyrimidine <=> ADP + 4-Amino-5-hydroxymethyl-2-methylpyrimidine diphosphate (R04509, EC 2.7.4.7). Catalysed by hydroxymethylpyrimidine/phosphomethylpyrimidine kinase: ET445_06115.
4. 4-Amino-5-hydroxymethyl-2-methylpyrimidine diphosphate + 4-Methyl-5-(2-phosphooxyethyl)thiazole => Thiamin monophosphate. 4-Amino-5-hydroxymethyl-2-methylpyrimidine diphosphate + 4-Methyl-5-(2-phosphooxyethyl)thiazole <=> Diphosphate + Thiamin monophosphate (R03223, EC 2.5.1.3). Catalysed by thiamine-phosphate pyrophosphorylase: thiE (ET445_06120).

Further reactions:
- 4-Amino-5-hydroxymethyl-2-methylpyrimidine diphosphate + 2-(2-Carboxy-4-methylthiazol-5-yl)ethyl phosphate => Thiamin monophosphate. 4-Amino-5-hydroxymethyl-2-methylpyrimidine diphosphate + 2-(2-Carboxy-4-methylthiazol-5-yl)ethyl phosphate <=> Thiamin monophosphate + Diphosphate + CO2 (R10712, EC 2.5.1.3). Catalysed by thiamine-phosphate pyrophosphorylase: thiE.
- Thiamin monophosphate => Thiamine. Thiamin monophosphate + H2O <=> Thiamine + Orthophosphate (R02135, EC 3.1.3.100). Catalysed by ribosome biogenesis GTPase / thiamine phosphate phosphatase: rsgA (ET445_15545).
- Thiamin diphosphate => Thiamin monophosphate. Thiamin diphosphate + H2O <=> Thiamin monophosphate + Orthophosphate (R00615, EC 3.6.1.-). Catalysed by ribosome biogenesis GTPase / thiamine phosphate phosphatase: rsgA.
- Thiamin diphosphate => Thiamin triphosphate. Thiamin diphosphate + ADP <=> Thiamin triphosphate + AMP (R11319, EC 2.7.4.3). Catalysed by adenylate kinase: ET445_07250.
- D-Glyceraldehyde 3-phosphate + Pyruvate => 1-Deoxy-D-xylulose 5-phosphate. Pyruvate + D-Glyceraldehyde 3-phosphate <=> 1-Deoxy-D-xylulose 5-phosphate + CO2 (R05636, EC 2.2.1.7). Catalysed by 1-deoxy-D-xylulose-5-phosphate synthase: dxs (ET445_11515).
- [Enzyme]-cysteine + L-Cysteine => [Enzyme]-S-sulfanylcysteine. [Enzyme]-cysteine + L-Cysteine <=> [Enzyme]-S-sulfanylcysteine + L-Alanine (R07460, EC 2.8.1.7). Catalysed by cysteine desulfurase: ET445_09565, ET445_11155.

This pathway is Thiamine metabolism - Agromyces protaetiae.
KEGG pathway agf00730
Class: Metabolism > Metabolism of cofactors and vitamins

Modules complete in this genome:
- Thiamine salvage pathway, HMP/HET => TMP (M00899)
